Carbapenem biosynthesis - Cellulomonas gilvus
KEGG pathway cga00332
Organism: Cellulomonas gilvus (Prokaryotes > Bacteria > Actinomycetota > Cellulomonas)
Projected from a reference pathway through KEGG orthologs, so not all of it need apply to this organism.
Only part of this genome's gene assignments is listed here.
Class: Metabolism > Biosynthesis of other secondary metabolites

Carbapenems are broad-spectrum beta-lactam antibiotics, which are often considered as the antibiotics of last resort. A naturally occurring carbapenem, thienamycin, was first discovered in Streptomyces cattleya. This diagram shows how a simple carbapenem, carbapenem-3-carboxylate, is synthesized from malonyl-CoA and pyrroline-5-carboxylate. For structurally complex carbapenems, such as thienamycin, olivanic acid, epi-thienamycin and carbapenems of the OA-6129 group, uncertainty remains about the mechanism and timing for the inversion of the C-5 carbapenam bridgehead, the desaturation of the C-2/C-3 bond and the attachment of the C-2 and C-6 side chains.

Reactions
L-Glutamate => L-Glutamyl 5-phosphate. ATP + L-Glutamate <=> ADP + L-Glutamyl 5-phosphate (R00239, EC 2.7.2.11). Catalysed by glutamate 5-kinase: Celgi_1180.
L-Glutamyl 5-phosphate => L-Glutamate 5-semialdehyde. L-Glutamate 5-semialdehyde + Orthophosphate + NADP+ <=> L-Glutamyl 5-phosphate + NADPH + H+ (R03313, EC 1.2.1.41). Catalysed by glutamate-5-semialdehyde dehydrogenase: Celgi_1181.
